Tyrosine metabolism - Paenibacillus hexagrammi
KEGG pathway phex00350
Organism: Paenibacillus hexagrammi (Prokaryotes > Bacteria > Bacilli > Paenibacillus)
The steps and any description are KEGG's general ones. This genome's genes are matched to them by orthology.
Only part of this genome's gene assignments is listed here.
Class: Metabolism > Amino acid metabolism

## Reactions
  L-Tyrosine <=> 3-(4-Hydroxyphenyl)pyruvate. L-Tyrosine + 2-Oxoglutarate <=> 3-(4-Hydroxyphenyl)pyruvate + L-Glutamate (R00734, EC 2.6.1.9). Catalysed by histidinol-phosphate aminotransferase: hisC (L0M14_14600), hisC (L0M14_24380).
  3,4-Dihydroxyphenylethyleneglycol <=> 3,4-Dihydroxymandelaldehyde. 3,4-Dihydroxyphenylethyleneglycol + NAD+ <=> 3,4-Dihydroxymandelaldehyde + NADH + H+ (R04880, EC 1.1.1.1). Catalysed by S-(hydroxymethyl)glutathione dehydrogenase / alcohol dehydrogenase: L0M14_13445; acetaldehyde dehydrogenase / alcohol dehydrogenase: adhE (L0M14_00665).
